CAV1
Organism: Macaca mulatta

Ligands in cell-cell communication lists:
BSG: listed by ConnectomeDB2025; inferred from the human pair; PMID 15201341
IGFBP5: listed by ConnectomeDB2025; inferred from the human pair; PMID 20345844
SCUBE2: listed by ConnectomeDB2025; inferred from the human pair; PMID 19480626